Organism: Schistosoma mattheei. Proteins placed by automatic annotation (unreviewed entries).

Member: tRNA (guanine(46)-N(7))-methyltransferase (EC 2.1.1.33). Genes: SMTD_LOCUS1221 (A0A183NGI5)
  guanosine(46) in tRNA + S-adenosyl-L-methionine = N(7)-methylguanosine(46) in tRNA + S-adenosyl-L-homocysteine [RHEA:42708]
Other members. Genes: SMTD_LOCUS9018 (A0A183P3T2)

Pathway: N(7)-methylguanine-tRNA biosynthesis (trna modification) in Schistosoma mattheei.
